Biotin biosynthesis in Lentinus brumalis

Class: Cofactor biosynthesis. Proteins placed by automatic annotation (unreviewed entries).

Other members. Genes: OH76DRAFT_309375 (A0A371CK76), OH76DRAFT_1396472 (A0A371DUF7)
